Organism: Barnesiella intestinihominis YIT 11860. Proteins placed by automatic annotation (unreviewed entries).

Sub-pathway: glycine from L-serine
Step 1 of 1: glycine hydroxymethyltransferase (EC 2.1.2.1). Genes: glyA (HMPREF9448_02185, K0WTU1)
  (6R)-5,10-methylene-5,6,7,8-tetrahydrofolate + glycine + H2O = (6S)-5,6,7,8-tetrahydrofolate + L-serine [RHEA:15481]

Pathway: glycine biosynthesis (amino-acid biosynthesis) in Barnesiella intestinihominis YIT 11860.
